# Nicotinate and nicotinamide metabolism - Laceyella sacchari
KEGG pathway lfb00760
Organism: Laceyella sacchari (Prokaryotes > Bacteria > Bacilli > Laceyella)
The steps and any description are KEGG's general ones. This genome's genes are matched to them by orthology.
Class: Metabolism > Metabolism of cofactors and vitamins

NAD biosynthesis, aspartate => quinolinate => NAD (module M00115, complete in this genome):
Step 1: L-Aspartate => Iminoaspartate. L-Aspartate + Oxygen <=> Iminoaspartate + Hydrogen peroxide (R00481, EC 1.4.3.16). Catalysed by L-aspartate oxidase: C1X05_13445.
Step 2: Iminoaspartate => Quinolinate. Quinolinate + 2 H2O + Orthophosphate <=> Iminoaspartate + Glycerone phosphate (R04292, EC 2.5.1.72). Catalysed by quinolinate synthase: C1X05_13435.
Step 3: Quinolinate => Nicotinate D-ribonucleotide. Nicotinate D-ribonucleotide + Diphosphate + CO2 <=> Quinolinate + 5-Phospho-alpha-D-ribose 1-diphosphate (R03348, EC 2.4.2.19). Catalysed by nicotinate-nucleotide pyrophosphorylase (carboxylating): nadC (C1X05_13440).
Step 4: Nicotinate D-ribonucleotide <=> Deamino-NAD+. ATP + Nicotinate D-ribonucleotide <=> Diphosphate + Deamino-NAD+ (R03005, EC 2.7.7.18). Catalysed by nicotinate-nucleotide adenylyltransferase: C1X05_12255.
Step 5: Deamino-NAD+ => NAD+. ATP + Deamino-NAD+ + Ammonia <=> AMP + Diphosphate + NAD+ (R00189, EC 6.3.1.5). Catalysed by NAD+ synthase: C1X05_06130.

Further reactions:
* Nicotinate D-ribonucleotide <=> Nicotinate. Nicotinate D-ribonucleotide + Diphosphate + ADP + Orthophosphate <=> Nicotinate + 5-Phospho-alpha-D-ribose 1-diphosphate + ATP + H2O + H+ (R01724, EC 6.3.4.21). Catalysed by nicotinate phosphoribosyltransferase: C1X05_02615.
* Nicotinate D-ribonucleotide => Nicotinate D-ribonucleoside. Nicotinate D-ribonucleotide + H2O <=> Nicotinate D-ribonucleoside + Orthophosphate (R03346, EC 3.1.3.5). Catalysed by 5'-nucleotidase: C1X05_02775; 2',3'-cyclic-nucleotide 2'-phosphodiesterase / 3'-nucleotidase / 5'-nucleotidase: C1X05_12840.
* Nicotinate D-ribonucleoside <=> Nicotinate. Nicotinate D-ribonucleoside + Orthophosphate <=> Nicotinate + alpha-D-Ribose 1-phosphate + H+ (R02295, EC 2.4.2.1). Catalysed by purine-nucleoside phosphorylase: C1X05_06850, C1X05_06855.
* Nicotinamide D-ribonucleotide <=> NAD+. ATP + Nicotinamide D-ribonucleotide <=> Diphosphate + NAD+ (R00137, EC 2.7.7.18). Catalysed by nicotinate-nucleotide adenylyltransferase: C1X05_12255.
* NAD+ => NADP+. ATP + NAD+ <=> ADP + NADP+ (R00104, EC 2.7.1.23). Catalysed by NAD+ kinase: C1X05_06655.
* NAD+ => Nicotinamide. NAD+ + Histone N6-acetyl-L-lysine + H2O <=> Nicotinamide + Histone-L-lysine + O-Acetyl-ADP-ribose + H+ (R10633, EC 2.3.1.286). Catalysed by NAD-dependent protein deacetylase/lipoamidase: C1X05_06675.
* NAD+ => Nicotinamide. NAD+ + Protein N6-acetyl-L-lysine + H2O <=> Nicotinamide + Protein lysine + O-Acetyl-ADP-ribose + H+ (R10634, EC 2.3.1.286). Catalysed by NAD-dependent protein deacetylase/lipoamidase: C1X05_06675.
* Nicotinamide D-ribonucleotide => Nicotinamide-beta-riboside. Nicotinamide D-ribonucleotide + H2O <=> Nicotinamide-beta-riboside + Orthophosphate (R02323, EC 3.1.3.5). Catalysed by 5'-nucleotidase: C1X05_02775; 2',3'-cyclic-nucleotide 2'-phosphodiesterase / 3'-nucleotidase / 5'-nucleotidase: C1X05_12840.
* Nicotinamide-beta-riboside <=> Nicotinamide. Nicotinamide-beta-riboside + Orthophosphate <=> Nicotinamide + alpha-D-Ribose 1-phosphate (R02294, EC 2.4.2.1). Catalysed by purine-nucleoside phosphorylase: C1X05_06850, C1X05_06855.

Modules complete in this genome:
* NAD biosynthesis, aspartate => quinolinate => NAD (M00115)
